Organism: Allosphingosinicella humi. Proteins placed by automatic annotation (unreviewed entries).

Sub-pathway: glutathione from L-cysteine and L-glutamate
Step 2 of 2: glutathione synthase (EC 6.3.2.3). Genes: gshB (DF286_01295, A0A2U2IZZ9)
  gamma-L-glutamyl-L-cysteine + glycine + ATP = glutathione + ADP + phosphate + H(+) [RHEA:13557]

Pathway: glutathione biosynthesis (sulfur metabolism) in Allosphingosinicella humi.
